A KEGG organism pathway
Organism: Nocardioides panacisoli (Prokaryotes > Bacteria > Actinomycetota > Nocardioides)
The steps and any description are KEGG's general ones. This genome's genes are matched to them by orthology.

Reaction sequence 1 (genes listed for only part of it)
Step 1: Acetyl-CoA <=> Acetoacetyl-CoA. 2 Acetyl-CoA <=> CoA + Acetoacetyl-CoA (R00238, EC 2.3.1.16, 2.3.1.9). Catalysed by acetyl-CoA C-acetyltransferase: KUV85_01200, KUV85_03985, KUV85_04335, KUV85_04390, KUV85_04420, KUV85_07775, KUV85_12055, KUV85_12730, KUV85_14530, KUV85_14710, KUV85_14930.
Step 2: Acetoacetyl-CoA + Acetyl-CoA => (S)-3-Hydroxy-3-methylglutaryl-CoA. Reaction R01978. No gene is listed for this step.
Step 3: (S)-3-Hydroxy-3-methylglutaryl-CoA => Acetoacetate + Acetyl-CoA. (S)-3-Hydroxy-3-methylglutaryl-CoA <=> Acetyl-CoA + Acetoacetate (R01360, EC 4.1.3.4). Catalysed by hydroxymethylglutaryl-CoA lyase: KUV85_14160, KUV85_14945.
Step 4: Acetoacetate <=> (R)-3-Hydroxybutanoate. (R)-3-Hydroxybutanoate + NAD+ <=> Acetoacetate + NADH + H+ (R01361, EC 1.1.1.30). Catalysed by 3-hydroxybutyrate dehydrogenase: KUV85_07135.
Step 5: From the product of step 3: Acetoacetate => Acetone. Reaction R01366. No gene is listed for this step.

Further reactions
- Succinate semialdehyde => Succinate. Succinate semialdehyde + NAD+ + H2O <=> Succinate + NADH + H+ (R00713, EC 1.2.1.16). Catalysed by succinate-semialdehyde dehydrogenase / glutarate-semialdehyde dehydrogenase: KUV85_07850, KUV85_09410, KUV85_13330, KUV85_13980, KUV85_17055.
- Succinate semialdehyde => Succinate. Succinate semialdehyde + NADP+ + H2O <=> Succinate + NADPH + H+ (R00714, EC 1.2.1.16, 1.2.1.79). Catalysed by succinate-semialdehyde dehydrogenase / glutarate-semialdehyde dehydrogenase: KUV85_07850, KUV85_09410, KUV85_13330, KUV85_13980, KUV85_17055.
- Acetoacetate <=> Acetoacetyl-CoA. Succinyl-CoA + Acetoacetate <=> Succinate + Acetoacetyl-CoA (R00410, EC 2.8.3.5). Catalysed by 3-oxoacid CoA-transferase subunit A: KUV85_12065; 3-oxoacid CoA-transferase subunit B: KUV85_12070.
- Acetoacetate => Acetoacetyl-CoA. ATP + Acetoacetate + CoA <=> AMP + Diphosphate + Acetoacetyl-CoA (R01357, EC 6.2.1.16). Catalysed by acetoacetyl-CoA synthetase: KUV85_05405.
- Succinate <=> Fumarate. Quinone + Succinate <=> Hydroquinone + Fumarate (R02164, EC 1.3.5.1). Catalysed by succinate dehydrogenase flavoprotein subunit: KUV85_09165, KUV85_09180; succinate dehydrogenase iron-sulfur subunit: KUV85_09160, KUV85_09185; succinate dehydrogenase cytochrome b subunit: KUV85_09175.
- Pyruvate => (S)-2-Acetolactate. (S)-2-Acetolactate + CO2 <=> 2 Pyruvate (R00226, EC 2.2.1.6). Catalysed by acetolactate synthase I/II/III large subunit: KUV85_01970; acetolactate synthase I/III small subunit: ilvN (KUV85_01975).
- Pyruvate => Acetyl-CoA. 2 Reduced ferredoxin + Acetyl-CoA + CO2 + 2 H+ <=> 2 Oxidized ferredoxin + Pyruvate + CoA (R01196, EC 1.2.7.11). Catalysed by 2-oxoglutarate/2-oxoacid ferredoxin oxidoreductase subunit alpha: KUV85_16040; 2-oxoglutarate/2-oxoacid ferredoxin oxidoreductase subunit beta: KUV85_16035.
- Butanal => Butanoyl-CoA. Butanal + CoA + NAD+ <=> Butanoyl-CoA + NADH + H+ (R01172, EC 1.2.1.10). Catalysed by acetaldehyde dehydrogenase: KUV85_04270.
- Crotonoyl-CoA <=> (S)-3-Hydroxybutanoyl-CoA. (S)-3-Hydroxybutanoyl-CoA <=> Crotonoyl-CoA + H2O (R03026, EC 4.2.1.17). Catalysed by enoyl-CoA hydratase: KUV85_02750, KUV85_08620; 3-hydroxyacyl-CoA dehydrogenase / enoyl-CoA hydratase / 3-hydroxybutyryl-CoA epimerase: KUV85_12725.
- (S)-3-Hydroxybutanoyl-CoA <=> Acetoacetyl-CoA. (S)-3-Hydroxybutanoyl-CoA + NAD+ <=> Acetoacetyl-CoA + NADH + H+ (R01975, EC 1.1.1.35). Catalysed by 3-hydroxyacyl-CoA dehydrogenase / enoyl-CoA hydratase / 3-hydroxybutyryl-CoA epimerase: KUV85_12725.
- (S)-3-Hydroxybutanoyl-CoA <=> Acetoacetyl-CoA. (S)-3-Hydroxybutanoyl-CoA + NADP+ <=> Acetoacetyl-CoA + NADPH + H+ (R01976, EC 1.1.1.157). Catalysed by 3-hydroxybutyryl-CoA dehydrogenase: KUV85_00300, KUV85_07815.
- (S)-3-Hydroxybutanoyl-CoA <=> (R)-3-Hydroxybutanoyl-CoA (R03276, EC 5.1.2.3). Catalysed by 3-hydroxyacyl-CoA dehydrogenase / enoyl-CoA hydratase / 3-hydroxybutyryl-CoA epimerase: KUV85_12725.
- Crotonoyl-CoA => Butanoyl-CoA. Butanoyl-CoA + NADP+ <=> Crotonoyl-CoA + NADPH + H+ (R09738, EC 1.3.1.86). Catalysed by crotonyl-CoA reductase: ccrA (KUV85_07785).
- (R)-3-Hydroxybutanoyl-CoA <=> Poly-beta-hydroxybutyrate. n (R)-3-Hydroxybutanoyl-CoA <=> Poly-beta-hydroxybutyrate + n CoA (R04254, EC 2.3.1.304). Catalysed by poly[(R)-3-hydroxyalkanoate] polymerase subunit PhaC: KUV85_17105.
- 4-Hydroxybutanoic acid <=> 4-Hydroxybutyryl-CoA. 4-Hydroxybutanoic acid + Acetyl-CoA <=> 4-Hydroxybutyryl-CoA + Acetate (R05336, EC 2.8.3.-). Catalysed by 4-hydroxybutyrate CoA-transferase: KUV85_15000.

The pathway described above: Butanoate metabolism - Nocardioides panacisoli
KEGG pathway npc00650
Class: Metabolism > Carbohydrate metabolism
